Organism: Pisolithus tinctorius Marx 270. Proteins placed by automatic annotation (unreviewed entries).

Sub-pathway: UMP from uridine
Step 1 of 1: uridine/cytidine kinase (EC 2.7.1.48). Genes: M404DRAFT_991805 (A0A0C3PZ70)
  cytidine + ATP = CMP + ADP + H(+) [RHEA:24674]
  uridine + ATP = UMP + ADP + H(+) [RHEA:16825]

Pathway: UMP biosynthesis via salvage pathway (pyrimidine metabolism) in Pisolithus tinctorius Marx 270.
